Lysine metabolism in Cyprinus carpio
Subsystem of 7962 (GEMsforTrophicLevels), a genome-scale metabolic model of Cyprinus carpio. It holds 40 reactions and 98 genes.

reaction | equation | compartment | EC | gene rule | PMID
HMR_4239 | 2-oxoadipate + CoA + NAD+ → CO2 + glutaryl-CoA + NADH | mitochondria | 1.2.4.2 | (ENSCCRG00000006669 or ENSCCRG00000008134 or ENSCCRG00000012760 or ENSCCRG00000012867 or ENSCCRG00000016931 or ENSCCRG00000029321) and ENSCCRG00000030002 | 10676873
Acyl Coenzyme A Dehydrogenase for Glutaryl Coenzyme A, Forming Trans-Delta-2-Glutaryl Coenzyme A | FAD + glutaryl-CoA → FADH2 + Trans-Delta-2-Glutaryl Coenzyme A | mitochondria | - | - | 16573641, 18348873, 16111821
Acyl Coenzyme A Dehydrogenase for Glutaryl Coenzyme A, Forming 3-Hydroxy-Glutaryl Coenzyme A | H2O + Trans-Delta-2-Glutaryl Coenzyme A → 3-Hydroxy-Glutaryl Coenzyme A | mitochondria | - | - | 16573641, 18348873, 16111821
Formation of 3-Hydroxy-Glutarate | H2O + 3-Hydroxy-Glutaryl Coenzyme A → CoA + H+ + 3-Hydroxy-Glutarate | mitochondria | - | - | 16573641, 18348873, 16111821
Formation of Glutaconyl Coenzyme A | FAD + glutaryl-CoA → FADH2 + Glutaconyl Coenzyme A | mitochondria | - | - | 16573641, 18348873, 16111821, 15922108
Formation of Glutaconic Acid | H2O + Glutaconyl Coenzyme A → CoA + H+ + Glutaconate | mitochondria | - | - | 16573641, 18348873, 16111821, 15922108
HMR_4596 | 2-oxoadipate + glutamate ⇌ AKG + L-2-aminoadipate | cytosol | 2.6.1.39 | aadat | 8087205
HMR_6979 | AKG + N6,N6,N6-trimethyl-L-lysine + O2 → 3-hydroxy-N6,N6,N6-trimethyl-L-lysine + CO2 + succinate | cytosol | 1.14.11.8 | ENSCCRG00000016962 or ENSCCRG00000017040 | -
HMR_6982 | AKG + gamma-butyrobetaine + O2 → CO2 + L-carnitine + succinate | cytosol | 1.4.11.1 | ENSCCRG00000019296 or ENSCCRG00000051928 | -
HMR_6983 | [protein]-L-lysine + AKG + O2 → CO2 + procollagen-5-hydroxy-L-lysine + succinate | cytosol | 1.14.11.4 | ENSCCRG00000002279 or ENSCCRG00000009679 or ENSCCRG00000011472 or ENSCCRG00000015955 or ENSCCRG00000019372 or ENSCCRG00000028916 or ENSCCRG00000034798 or ENSCCRG00000044732 or ENSCCRG00000045783 | -
HMR_6984 | procollagen-5-hydroxy-L-lysine + UDP-galactose → 5-(D-galactosyloxy)-L-lysine-procollagen + H+ + UDP | cytosol | 2.4.1.50 | colgalt2a or ENSCCRG00000000980 or LOC109095558 or ENSCCRG00000007209 or ENSCCRG00000028916 or ENSCCRG00000044046 or ENSCCRG00000044116 or ENSCCRG00000044732 or ENSCCRG00000045783 | -
HMR_6985 | 5-(D-galactosyloxy)-L-lysine-procollagen + UDP-glucose → 1,2-D-glucosyl-5-D-(galactosyloxy)-L-lysine-procollagen + H+ + UDP | cytosol | 2.4.1.66 | ENSCCRG00000028916 or ENSCCRG00000044732 or ENSCCRG00000045783 | -
HMR_4599 | 2-oxoadipate + H+ + lipoamide → CO2 + S-glutaryldihydrolipoamide | mitochondria | 1.2.4.2 | ENSCCRG00000005533 or ENSCCRG00000006669 or ENSCCRG00000008134 or ENSCCRG00000012760 or ENSCCRG00000012867 or ENSCCRG00000015911 or ENSCCRG00000016931 or ENSCCRG00000029321 or ENSCCRG00000033676 or ogdhl | 10676873
HMR_6415 | CoA + S-glutaryldihydrolipoamide → dihydrolipoamide + glutaryl-CoA | mitochondria | 2.3.1.61 | ENSCCRG00000030002 | 9620315
HMR_4740 | 1-piperideine-6-carboxylate + H+ + H2O ⇌ 2-aminoadipate 6-semialdehyde | cytosol | 1.14.17.1 | - | 3443096, 7759508, 9763470
HMR_4737 | 2-aminoadipate 6-semialdehyde + H2O + NAD+ → 2 H+ + L-2-aminoadipate + NADH | cytosol | 1.2.1.31 | ENSCCRG00000010028 | 2160277
HMR_6981 | 4-trimethylammoniobutanal + H2O + NAD+ → gamma-butyrobetaine + 2 H+ + NADH | cytosol | 1.2.1.47 | ENSCCRG00000010924 or ENSCCRG00000031196 | -
HMR_8017 | H2O + lysine + O2 → 6-amino-2-oxohexanoate + H+ + H2O2 + NH3 | peroxisome | - | - | -
HMR_8018 | 6-amino-2-oxohexanoate → delta1-piperideine-2-carboxylate + H2O | peroxisome | - | - | -
HMR_8019 | delta1-piperideine-2-carboxylate + H+ + NADH → L-pipecolate + NAD+ | peroxisome | - | - | -
HMR_8021 | L-pipecolate + O2 → 1-piperideine-6-carboxylate + H+ + H2O2 | peroxisome | 1.5.3.1, 1.5.3.7 | ENSCCRG00000027026 | -
HMR_8025 | [protein]-L-lysine + SAM → H+ + histone-N6-methyl-L-lysine + SAH | nucleus | 2.1.1.43 | ((ENSCCRG00000047759 or ENSCCRG00000047818) and ENSCCRG00000013946) or ENSCCRG00000002135 or ENSCCRG00000002319 or ENSCCRG00000003434 or ENSCCRG00000003507 or ENSCCRG00000004731 or ENSCCRG00000006384 or ENSCCRG00000006702 or ENSCCRG00000009468 or ENSCCRG00000010210 or ENSCCRG00000012505 or ENSCCRG00000013159 or ENSCCRG00000013709 or ENSCCRG00000013946 or ENSCCRG00000014181 or ENSCCRG00000015941 or ENSCCRG00000016993 or ENSCCRG00000017203 or ENSCCRG00000018008 or ENSCCRG00000018627 or ENSCCRG00000018786 or ENSCCRG00000020895 or ENSCCRG00000025233 or ENSCCRG00000025709 or ENSCCRG00000027440 or ENSCCRG00000028363 or ENSCCRG00000031982 or ENSCCRG00000036208 or setdb1b or ENSCCRG00000037596 or ENSCCRG00000037894 or ENSCCRG00000039177 or ENSCCRG00000039272 or ENSCCRG00000041194 or ENSCCRG00000042742 or ENSCCRG00000046693 or ENSCCRG00000047775 or ENSCCRG00000048013 or ENSCCRG00000048984 or ENSCCRG00000048996 or ENSCCRG00000051822 or setd2 or ENSCCRG00000052179 or ENSCCRG00000052546 | -
HMR_4241 | H+ + histone-N6-methyl-L-lysine + SAH ⇌ histone-L-lysine + SAM | nucleus | 2.1.1.43 | ((ENSCCRG00000047759 or ENSCCRG00000047818) and ENSCCRG00000013946) or ENSCCRG00000002135 or ENSCCRG00000002319 or ENSCCRG00000003434 or ENSCCRG00000003507 or ENSCCRG00000004731 or ENSCCRG00000006384 or ENSCCRG00000006702 or ENSCCRG00000009468 or ENSCCRG00000010210 or ENSCCRG00000012505 or ENSCCRG00000013159 or ENSCCRG00000013709 or ENSCCRG00000013946 or ENSCCRG00000014181 or ENSCCRG00000015941 or ENSCCRG00000016993 or ENSCCRG00000017203 or ENSCCRG00000018008 or ENSCCRG00000018627 or ENSCCRG00000018786 or ENSCCRG00000020895 or ENSCCRG00000021325 or ENSCCRG00000025134 or ENSCCRG00000025233 or ENSCCRG00000025709 or ENSCCRG00000027440 or ENSCCRG00000028363 or ENSCCRG00000031982 or ENSCCRG00000036208 or setdb1b or ENSCCRG00000037596 or ENSCCRG00000037894 or ENSCCRG00000039177 or ENSCCRG00000039272 or ENSCCRG00000041194 or ENSCCRG00000042742 or ENSCCRG00000046693 or ENSCCRG00000047775 or ENSCCRG00000048013 or ENSCCRG00000048984 or ENSCCRG00000048996 or ENSCCRG00000049232 or ENSCCRG00000051822 or setd2 or ENSCCRG00000052179 or ENSCCRG00000052546 | -
HMR_8026 | histone-N6-methyl-L-lysine + SAM → [protein]-N6,N6-dimethyl-L-lysine + H+ + SAH | nucleus | 2.1.1.43 | ((ENSCCRG00000047759 or ENSCCRG00000047818) and ENSCCRG00000013946) or ENSCCRG00000002135 or ENSCCRG00000002319 or ENSCCRG00000003434 or ENSCCRG00000003507 or ENSCCRG00000004731 or ENSCCRG00000006384 or ENSCCRG00000006702 or ENSCCRG00000009468 or ENSCCRG00000010210 or ENSCCRG00000012505 or ENSCCRG00000013159 or ENSCCRG00000013709 or ENSCCRG00000013946 or ENSCCRG00000014181 or ENSCCRG00000015941 or ENSCCRG00000016993 or ENSCCRG00000017203 or ENSCCRG00000018008 or ENSCCRG00000018627 or ENSCCRG00000018786 or ENSCCRG00000020895 or ENSCCRG00000025233 or ENSCCRG00000025709 or ENSCCRG00000027440 or ENSCCRG00000028363 or ENSCCRG00000031982 or ENSCCRG00000036208 or setdb1b or ENSCCRG00000037596 or ENSCCRG00000037894 or ENSCCRG00000039177 or ENSCCRG00000039272 or ENSCCRG00000041194 or ENSCCRG00000042742 or ENSCCRG00000046693 or ENSCCRG00000047775 or ENSCCRG00000048013 or ENSCCRG00000048984 or ENSCCRG00000048996 or ENSCCRG00000051822 or setd2 or ENSCCRG00000052179 or ENSCCRG00000052546 | -
HMR_8027 | [protein]-N6,N6-dimethyl-L-lysine + SAM → [protein]-N6,N6,N6-trimethyl-L-lysine + H+ + SAH | nucleus | 2.1.1.43 | ((ENSCCRG00000047759 or ENSCCRG00000047818) and ENSCCRG00000013946) or ENSCCRG00000002135 or ENSCCRG00000002319 or ENSCCRG00000003434 or ENSCCRG00000003507 or ENSCCRG00000004731 or ENSCCRG00000006384 or ENSCCRG00000006702 or ENSCCRG00000009468 or ENSCCRG00000010210 or ENSCCRG00000012505 or ENSCCRG00000013159 or ENSCCRG00000013709 or ENSCCRG00000013946 or ENSCCRG00000014181 or ENSCCRG00000015941 or ENSCCRG00000016993 or ENSCCRG00000017203 or ENSCCRG00000018008 or ENSCCRG00000018627 or ENSCCRG00000018786 or ENSCCRG00000020895 or ENSCCRG00000025233 or ENSCCRG00000025709 or ENSCCRG00000027440 or ENSCCRG00000028363 or ENSCCRG00000031982 or ENSCCRG00000036208 or setdb1b or ENSCCRG00000037596 or ENSCCRG00000037894 or ENSCCRG00000039177 or ENSCCRG00000039272 or ENSCCRG00000041194 or ENSCCRG00000042742 or ENSCCRG00000046693 or ENSCCRG00000047775 or ENSCCRG00000048013 or ENSCCRG00000048984 or ENSCCRG00000048996 or ENSCCRG00000051822 or setd2 or ENSCCRG00000052179 or ENSCCRG00000052546 | -
HMR_8029 | [protein]-N6,N6,N6-trimethyl-L-lysine + H2O → H+ + N6,N6,N6-trimethyl-L-lysine + [protein] | endoplasmic reticulum | 3.4.21.89, 3.4.-.- | (ENSCCRG00000023728 or ENSCCRG00000033515 or ENSCCRG00000047357) and (ENSCCRG00000043308 or ENSCCRG00000043986) and (ENSCCRG00000031218 or ENSCCRG00000032030) and (ENSCCRG00000005780 or ENSCCRG00000044118) | -
Hydroxylation of 2-Oxoadipate | 2-oxoadipate + H+ + NADH ⇌ NAD+ + 2-Hydroxyadipic Acid | cytosol | 1.1.1.172 | - | 21962087
Hydrolysis of Acetyl-Lysine | H2O + Acetyl-L-Lysine ⇌ acetate + lysine | cytosol | 3.5.1.17 | - | 21962087
HMR_6974 | [protein] + lysine → [protein]-L-lysine + H2O | cytosol | - | - | -
HMR 6975 | [protein]-L-lysine + SAM → [protein]-N6-methyl-L-lysine + H+ + SAH | cytosol | 2.1.1.43 | ((ENSCCRG00000047759 or ENSCCRG00000047818) and ENSCCRG00000013946) or ENSCCRG00000002135 or ENSCCRG00000002319 or ENSCCRG00000003434 or ENSCCRG00000003507 or ENSCCRG00000004731 or ENSCCRG00000006384 or ENSCCRG00000006702 or ENSCCRG00000009468 or ENSCCRG00000010210 or ENSCCRG00000012505 or ENSCCRG00000013159 or ENSCCRG00000013709 or ENSCCRG00000013946 or ENSCCRG00000014181 or ENSCCRG00000015941 or ENSCCRG00000017203 or ENSCCRG00000018008 or ENSCCRG00000018627 or ENSCCRG00000018786 or ENSCCRG00000021325 or ENSCCRG00000025134 or ENSCCRG00000025233 or ENSCCRG00000025709 or ENSCCRG00000028363 or ENSCCRG00000031982 or ENSCCRG00000036208 or setdb1b or ENSCCRG00000037894 or ENSCCRG00000039177 or ENSCCRG00000039272 or ENSCCRG00000041194 or ENSCCRG00000042742 or ENSCCRG00000046693 or ENSCCRG00000048013 or ENSCCRG00000048984 or ENSCCRG00000048996 or ENSCCRG00000049232 or ENSCCRG00000051822 or setd2 or ENSCCRG00000052179 or ENSCCRG00000052546 | -
S-Adenosyl-L-Methionine:Cytochrome-C-L-Lysine N6-Methyltransferase | [protein]-N6-methyl-L-lysine + SAM → [protein]-N6,N6-dimethyl-L-lysine + H+ + SAH | cytosol | 2.1.1.43 | ((ENSCCRG00000047759 or ENSCCRG00000047818) and ENSCCRG00000013946) or ENSCCRG00000002135 or ENSCCRG00000002319 or ENSCCRG00000003434 or ENSCCRG00000003507 or ENSCCRG00000004731 or ENSCCRG00000006384 or ENSCCRG00000006702 or ENSCCRG00000009468 or ENSCCRG00000010210 or ENSCCRG00000012505 or ENSCCRG00000013159 or ENSCCRG00000013709 or ENSCCRG00000013946 or ENSCCRG00000014181 or ENSCCRG00000015941 or ENSCCRG00000017203 or ENSCCRG00000018008 or ENSCCRG00000018627 or ENSCCRG00000018786 or ENSCCRG00000021325 or ENSCCRG00000025134 or ENSCCRG00000025233 or ENSCCRG00000025709 or ENSCCRG00000028363 or ENSCCRG00000031982 or ENSCCRG00000036208 or setdb1b or ENSCCRG00000037894 or ENSCCRG00000039177 or ENSCCRG00000039272 or ENSCCRG00000041194 or ENSCCRG00000042742 or ENSCCRG00000046693 or ENSCCRG00000048013 or ENSCCRG00000048984 or ENSCCRG00000048996 or ENSCCRG00000049232 or ENSCCRG00000051822 or setd2 or ENSCCRG00000052179 or ENSCCRG00000052546 | -
S-Adenosyl-L-Methionine:Cytochrome-C-L-Lysine N6-Methyltransferase | [protein]-N6,N6-dimethyl-L-lysine + SAM → [protein]-N6,N6,N6-trimethyl-L-lysine + H+ + SAH | cytosol | 2.1.1.43 | ((ENSCCRG00000047759 or ENSCCRG00000047818) and ENSCCRG00000013946) or ENSCCRG00000002135 or ENSCCRG00000002319 or ENSCCRG00000003434 or ENSCCRG00000003507 or ENSCCRG00000004731 or ENSCCRG00000006384 or ENSCCRG00000006702 or ENSCCRG00000009468 or ENSCCRG00000010210 or ENSCCRG00000012505 or ENSCCRG00000013159 or ENSCCRG00000013709 or ENSCCRG00000013946 or ENSCCRG00000014181 or ENSCCRG00000015941 or ENSCCRG00000017203 or ENSCCRG00000018008 or ENSCCRG00000018627 or ENSCCRG00000018786 or ENSCCRG00000021325 or ENSCCRG00000025134 or ENSCCRG00000025233 or ENSCCRG00000025709 or ENSCCRG00000028363 or ENSCCRG00000031982 or ENSCCRG00000036208 or setdb1b or ENSCCRG00000037894 or ENSCCRG00000039177 or ENSCCRG00000039272 or ENSCCRG00000041194 or ENSCCRG00000042742 or ENSCCRG00000046693 or ENSCCRG00000048013 or ENSCCRG00000048984 or ENSCCRG00000048996 or ENSCCRG00000049232 or ENSCCRG00000051822 or setd2 or ENSCCRG00000052179 or ENSCCRG00000052546 | -
Signal Peptidase I | [protein]-N6,N6,N6-trimethyl-L-lysine + H2O → [protein] + H+ + N6,N6,N6-trimethyl-L-lysine | cytosol | 3.4.21.89, 3.4.-.- | (ENSCCRG00000023728 or ENSCCRG00000033515 or ENSCCRG00000047357) and (ENSCCRG00000043308 or ENSCCRG00000043986) and (ENSCCRG00000031218 or ENSCCRG00000032030) and (ENSCCRG00000005780 or ENSCCRG00000044118) | -
Formation of Homocitrulline | carbamoyl-phosphate + lysine ⇌ H+ + Pi + Homocitrulline | cytosol | 2.1.3.8 | - | 21962087
Acetylation of Lysine | acetyl-CoA + lysine → CoA + H+ + Acetyl-L-Lysine | mitochondria | - | - | 21962087
HMR_4288 | AKG + H+ + lysine + NADPH → H2O + NADP+ + saccharopine | mitochondria | 1.5.1.8 | ENSCCRG00000026765 or ENSCCRG00000044381 | -
HMR_4667 | H2O + NAD+ + saccharopine → 2-aminoadipate 6-semialdehyde + glutamate + H+ + NADH | mitochondria | 1.5.1.9 | ENSCCRG00000003293 or ENSCCRG00000009379 or ENSCCRG00000026765 or ENSCCRG00000044285 or ENSCCRG00000044381 or ENSCCRG00000049778 | 235294, 4774398
HMR_4739 | 2-aminoadipate 6-semialdehyde + H2O + NAD+ → 2 H+ + L-2-aminoadipate + NADH | mitochondria | 1.2.1.31 | ENSCCRG00000010028 | -
HMR_4597 | 2-oxoadipate + glutamate ⇌ AKG + L-2-aminoadipate | mitochondria | 2.6.1.39 | aadat | 8087205
HMR_4668 | H2O + NADP+ + saccharopine → 2-aminoadipate 6-semialdehyde + glutamate + H+ + NADPH | mitochondria | 1.5.1.10 | ENSCCRG00000026765 or ENSCCRG00000044381 | 2117549